One subsystem of EMBL GEMs Streptomyces indicus CGMCC 4 5727, a genome-scale metabolic model of Streptomyces indicus CGMCC 4 5727: 4 reactions and 4 genes.
The model file names no subsystems; reactions are grouped by the subsystem or pathway that their identifiers have in BiGG, VMH, KEGG or MetaCyc, so a group may be only a fragment of its pathway.

1. Glyoxalate carboligase, EC 4.1.1.47
   2 Glyoxylate + H+ -> 2-Hydroxy-3-oxopropanoate + CO2  (cytosol)
   Genes: WP_093607545.1

2. Glycerate kinase, EC 2.7.1.31
   ATP + (R)-Glycerate -> 3-Phospho-D-glycerate + ADP + H+  (cytosol)
   Genes: WP_093607332.1 or WP_093609517.1

3. Glycolate dehydrogenase (NAD), EC 1.1.1.79
   Glyoxylate + H+ + NADH -> Glycolate + NAD+  (cytosol)
   Genes: WP_093616283.1

4. OXACOAL, EC 6.2.1.8
   ATP + CoA + Oxalate -> AMP + Oxalyl-CoA + Diphosphate  (cytosol)

Genes: WP_093607545.1, WP_093607332.1, WP_093609517.1, WP_093616283.1

Subsystem: Glyoxylate Metabolism